RNA processing > pre-mRNA splicing > spliceosome assembly and disassembly > Intron-Lariat Spliceosome (ILS) complex > component STIPL
Chenopodium quinoa, MapMan bin assignment (PLAZA 5.0)

Identifier: 16.2.7.3.2
Parent bin: RNA processing > pre-mRNA splicing > spliceosome assembly and disassembly > Intron-Lariat Spliceosome (ILS) complex

Genes assigned to this bin (4):
LOC110704510, LOC110693676, AUR62031081, AUR62024879
